MapMan bin: Cytoskeleton organisation > microfilament network > actin organisation > regulator protein (SCAB)
Species: Digitaria exilis
Database: MapMan bin assignment (PLAZA 5.0)
Identifier: 20.2.3.1
Parent bin: Cytoskeleton organisation > microfilament network > actin organisation

Genes assigned to this bin (5):
Dexi2B01G0033610, Dexi5B01G0030380, Dexi2A01G0034890, Dexi5A01G0030050, Dexi9A01G0034770
